Aromatic amino acid biosynthesis in Thioclava nitratireducens 25B10 4

Genome GCF_001940525.2 (Alphaproteobacteria); 17 of 23 orthologous groups present.

- AroG2, 3-deoxy-D-arabino-heptulosonate 7-phosphate (DAHP) synthase (COG3200; EC 2.5.1.54): BMG03_RS11365 (WP_075775120.1, 456 aa)
  D-erythrose 4-phosphate + phosphoenolpyruvate + H2O = 7-phospho-2-dehydro-3-deoxy-D-arabino-heptonate + phosphate
- AroB, 3-dehydroquinate synthetase (COG0337; EC 4.2.3.4): BMG03_RS10495 (WP_075776467.1, 368 aa)
  7-phospho-2-dehydro-3-deoxy-D-arabino-heptonate = 3-dehydroquinate + phosphate
- AroQ, 3-dehydroquinate dehydratase (COG0757; EC 4.2.1.10): BMG03_RS09785 (WP_075776591.1, 145 aa)
  3-dehydroquinate = 3-dehydroshikimate + H2O
- AroE, Shikimate 5-dehydrogenase (COG0169; EC 1.1.1.25): BMG03_RS01940 (WP_075776734.1, 279 aa)
  shikimate + NADP(+) = 3-dehydroshikimate + NADPH + H(+)
- AroK, Shikimate kinase (COG0703; EC 2.7.1.71): BMG03_RS21020 (WP_276206163.1, 190 aa)
  shikimate + ATP = 3-phosphoshikimate + ADP + H(+)
- AroA, 5-enolpyruvylshikimate-3-phosphate synthase (COG0128; EC 2.5.1.19): BMG03_RS11675 (WP_075774957.1, 448 aa)
  3-phosphoshikimate + phosphoenolpyruvate = 5-O-(1-carboxyvinyl)-3-phosphoshikimate + phosphate
- AroC, Chorismate synthase (COG0082; EC 4.2.3.5): BMG03_RS14515 (WP_075775705.1, 366 aa)
  5-O-(1-carboxyvinyl)-3-phosphoshikimate = chorismate + phosphate
- PheA, Chorismate mutase (COG1605; EC 5.4.99.5): BMG03_RS03090 (WP_075775811.1, 98 aa), BMG03_RS03520 (WP_075775885.1, 106 aa)
  chorismate = prephenate
- PheA2, Prephenate dehydratase (COG0077; EC 4.2.1.51): BMG03_RS07405 (WP_075776053.1, 285 aa)
  prephenate + H(+) = 3-phenylpyruvate + CO2 + H2O
- TyrA, Prephenate dehydrogenase (COG0287; EC 1.3.1.12): BMG03_RS12505 (WP_075775097.1, 308 aa)
  prephenate + NAD(+) = 3-(4-hydroxyphenyl)pyruvate + CO2 + NADH
- TrpE, Anthranilate/para-aminobenzoate synthases component I (COG0147): BMG03_RS14220 (WP_075775653.1, 503 aa)
- PabA, Anthranilate/para-aminobenzoate synthase component II (glutamine amidotransferase) (COG0512): BMG03_RS14230 (WP_075775655.1, 197 aa)
- TrpD, Anthranilate phosphoribosyltransferase glycosyltransferase domain (COG0547; EC 2.4.2.18): BMG03_RS14235 (WP_075775656.1, 340 aa)
  N-(5-phospho-beta-D-ribosyl)anthranilate + diphosphate = 5-phospho-alpha-D-ribose 1-diphosphate + anthranilate
- TrpF, Phosphoribosylanthranilate isomerase (COG0135; EC 5.3.1.24): BMG03_RS11640 (WP_075774952.1, 228 aa)
  N-(5-phospho-beta-D-ribosyl)anthranilate = 1-(2-carboxyphenylamino)-1-deoxy-D-ribulose 5-phosphate
- TrpC, Indole-3-glycerol phosphate synthase (COG0134; EC 4.1.1.48): BMG03_RS14240 (WP_075775657.1, 265 aa)
  1-(2-carboxyphenylamino)-1-deoxy-D-ribulose 5-phosphate + H(+) = (1S,2R)-1-C-(indol-3-yl)glycerol 3-phosphate + CO2 + H2O
- TrpA, Tryptophan synthase alpha chain (COG0159; EC 4.2.1.20): BMG03_RS16735 (WP_075774032.1, 263 aa)
  (1S,2R)-1-C-(indol-3-yl)glycerol 3-phosphate + L-serine = D-glyceraldehyde 3-phosphate + L-tryptophan + H2O
- TrpB, Tryptophan synthase beta chain (COG0133; EC 4.2.1.20): BMG03_RS11635 (WP_075774951.1, 410 aa)
  (1S,2R)-1-C-(indol-3-yl)glycerol 3-phosphate + L-serine = D-glyceraldehyde 3-phosphate + L-tryptophan + H2O
Not found in this genome: AroGA (COG2876), AroG1 (COG0722), AroD (COG0710), AroK2 (COG1685), AroH (COG4401), TrpB2 (COG1350)
